# Pyruvate metabolism - Mycolicibacterium rufum
KEGG pathway mrf00620
Organism: Mycolicibacterium rufum (Prokaryotes > Bacteria > Actinomycetota > Mycolicibacterium)
Genes are placed on KEGG's reference pathway by orthology. The organism may not use every step.
Class: Metabolism > Carbohydrate metabolism

Pyruvate oxidation, pyruvate => acetyl-CoA (module M00307, complete in this genome)
1. Pyruvate + Thiamin diphosphate => 2-(alpha-Hydroxyethyl)thiamine diphosphate. Pyruvate + Thiamin diphosphate <=> 2-(alpha-Hydroxyethyl)thiamine diphosphate + CO2 (R00014, EC 1.2.4.1). Catalysed by pyruvate dehydrogenase E1 component subunit alpha: pdhA (MJO55_05685); pyruvate dehydrogenase E1 component subunit beta: MJO55_05690; pyruvate dehydrogenase E1 component: aceE (MJO55_16880).
2. 2-(alpha-Hydroxyethyl)thiamine diphosphate + Enzyme N6-(lipoyl)lysine <=> [Dihydrolipoyllysine-residue acetyltransferase] S-acetyldihydrolipoyllysine + Thiamin diphosphate (R03270, EC 1.2.4.1). Catalysed by pyruvate dehydrogenase E1 component subunit alpha: pdhA; pyruvate dehydrogenase E1 component subunit beta: MJO55_05690; pyruvate dehydrogenase E1 component: aceE.
3. [Dihydrolipoyllysine-residue acetyltransferase] S-acetyldihydrolipoyllysine <=> Acetyl-CoA + Enzyme N6-(dihydrolipoyl)lysine. Acetyl-CoA + Enzyme N6-(dihydrolipoyl)lysine <=> CoA + [Dihydrolipoyllysine-residue acetyltransferase] S-acetyldihydrolipoyllysine (R02569, EC 2.3.1.12). Catalysed by pyruvate dehydrogenase E2 component (dihydrolipoyllysine-residue acetyltransferase): MJO55_05695, sucB (MJO55_16660).
* Alternative to steps 1-3: Pyruvate => Acetyl-CoA. Pyruvate + CoA + NAD+ <=> Acetyl-CoA + CO2 + NADH + H+ (R00209, EC 1.2.1.104). Catalysed by pyruvate dehydrogenase E1 component subunit alpha: pdhA; pyruvate dehydrogenase E1 component subunit beta: MJO55_05690; pyruvate dehydrogenase E1 component: aceE; dihydrolipoyl dehydrogenase: lpdA (MJO55_03160); pyruvate dehydrogenase E2 component (dihydrolipoyllysine-residue acetyltransferase): MJO55_05695, sucB. Alternatively: 2 Reduced ferredoxin + Acetyl-CoA + CO2 + 2 H+ <=> 2 Oxidized ferredoxin + Pyruvate + CoA (R01196, EC 1.2.7.11). Catalysed by 2-oxoglutarate/2-oxoacid ferredoxin oxidoreductase subunit alpha: MJO55_18040; 2-oxoglutarate/2-oxoacid ferredoxin oxidoreductase subunit beta: MJO55_18035.
4. Enzyme N6-(dihydrolipoyl)lysine <=> Enzyme N6-(lipoyl)lysine. Enzyme N6-(dihydrolipoyl)lysine + NAD+ <=> Enzyme N6-(lipoyl)lysine + NADH + H+ (R07618, EC 1.8.1.4). Catalysed by dihydrolipoyl dehydrogenase: lpdA.

Phosphate acetyltransferase-acetate kinase pathway, acetyl-CoA => acetate (module M00579, complete in this genome)
1. Acetyl-CoA <=> Acetyl phosphate. Acetyl-CoA + Orthophosphate <=> CoA + Acetyl phosphate (R00230, EC 2.3.1.8). Catalysed by phosphate acetyltransferase: pta (MJO55_02575).
2. Acetyl phosphate <=> Acetate. ATP + Acetate <=> ADP + Acetyl phosphate (R00315, EC 2.7.2.1). Catalysed by acetate kinase: MJO55_02580.

CAM (Crassulacean acid metabolism), dark (module M00168, complete in this genome)
1. Phosphoenolpyruvate + CO2 => Oxaloacetate. Orthophosphate + Oxaloacetate <=> H2O + Phosphoenolpyruvate + CO2 (R00345, EC 4.1.1.31). Catalysed by phosphoenolpyruvate carboxylase: ppc (MJO55_12260).
2. Oxaloacetate <=> (S)-Malate. (S)-Malate + NAD+ <=> Oxaloacetate + NADH + H+ (R00342, EC 1.1.1.37). Catalysed by malate dehydrogenase: MJO55_14250.

Further reactions
* Pyruvate <=> Phosphoenolpyruvate. ATP + Pyruvate + H2O <=> AMP + Phosphoenolpyruvate + Orthophosphate (R00199, EC 2.7.9.2). Catalysed by pyruvate, water dikinase: ppsA (MJO55_08150).
* Phosphoenolpyruvate => Pyruvate. ATP + Pyruvate <=> ADP + Phosphoenolpyruvate (R00200, EC 2.7.1.40). Catalysed by pyruvate kinase: pyk (MJO55_12875).
* Acetyl phosphate => Acetate. Acetyl phosphate + H2O <=> Acetate + Orthophosphate (R00317, EC 3.6.1.7). Catalysed by acylphosphatase: MJO55_09795.
* Acetate <=> Acetyl-CoA. ATP + Acetate + CoA <=> ADP + Acetyl-CoA + Orthophosphate (R00229, EC 6.2.1.13). Catalysed by acetate---CoA ligase (ADP-forming): MJO55_02715.
* Acetate <=> Acetyl adenylate. ATP + Acetate <=> Diphosphate + Acetyl adenylate (R00316, EC 6.2.1.1). Catalysed by acetyl-CoA synthetase: MJO55_22760, acs (MJO55_24750), acsA (MJO55_05680).
* Acetyl adenylate <=> Acetyl-CoA. Acetyl adenylate + CoA <=> AMP + Acetyl-CoA (R00236, EC 6.2.1.1). Catalysed by acetyl-CoA synthetase: MJO55_22760, acs, acsA.
* Acetyl-CoA => Acetoacetyl-CoA. 2 Acetyl-CoA <=> CoA + Acetoacetyl-CoA (R00238, EC 2.3.1.9). Catalysed by acetyl-CoA C-acetyltransferase: MJO55_22455, MJO55_23025, MJO55_23840, MJO55_23980, MJO55_24045, MJO55_01240, MJO55_07715, MJO55_09025, MJO55_09040, MJO55_14245, MJO55_16235, MJO55_18785, MJO55_19540, MJO55_21175, MJO55_22210.
* Acetyl-CoA => (S)-Malate. (S)-Malate + CoA <=> Acetyl-CoA + H2O + Glyoxylate (R00472, EC 2.3.3.9). Catalysed by malate synthase: MJO55_14100.
* (S)-Malate <=> Pyruvate. (S)-Malate + NAD+ <=> Pyruvate + CO2 + NADH + H+ (R00214, EC 1.1.1.38). Catalysed by malate dehydrogenase (oxaloacetate-decarboxylating): MJO55_20165.
* Pyruvate => Oxaloacetate. ATP + Pyruvate + HCO3- <=> ADP + Orthophosphate + Oxaloacetate (R00344, EC 6.4.1.1). Catalysed by pyruvate carboxylase: MJO55_09750.
* Pyruvate => Acetate. Pyruvate + Ubiquinone + H2O <=> Acetate + Ubiquinol + CO2 (R03145, EC 1.2.5.1). Catalysed by pyruvate dehydrogenase (quinone): MJO55_27115, poxB (MJO55_09120).
* Acetyl-CoA => Malonyl-CoA. ATP + Acetyl-CoA + HCO3- <=> ADP + Orthophosphate + Malonyl-CoA (R00742, EC 6.4.1.2). Catalysed by acetyl-CoA carboxylase biotin carboxyl carrier protein: MJO55_07690; acetyl-CoA/propionyl-CoA/long-chain acyl-CoA carboxylase, biotin carboxylase, biotin carboxyl carrier protein: MJO55_06995; acetyl-CoA/propionyl-CoA carboxylase carboxyl transferase subunit: MJO55_16910.
* Acetyl-CoA => alpha-Isopropylmalate. alpha-Isopropylmalate + CoA <=> Acetyl-CoA + 3-Methyl-2-oxobutanoic acid + H2O (R01213, EC 2.3.3.13). Catalysed by 2-isopropylmalate synthase: leuA (MJO55_25130).
* Phosphoenolpyruvate => Pyruvate. Nucleoside triphosphate + Pyruvate <=> NDP + Phosphoenolpyruvate (R02320, EC 2.7.1.40). Catalysed by pyruvate kinase: pyk.
* Oxaloacetate <=> Phosphoenolpyruvate. GTP + Oxaloacetate <=> GDP + Phosphoenolpyruvate + CO2 (R00431, EC 4.1.1.32). Catalysed by phosphoenolpyruvate carboxykinase (GTP): MJO55_01040.
* Oxaloacetate <=> Phosphoenolpyruvate. ITP + Oxaloacetate <=> IDP + Phosphoenolpyruvate + CO2 (R00726, EC 4.1.1.32). Catalysed by phosphoenolpyruvate carboxykinase (GTP): MJO55_01040.
* (S)-Malate <=> Fumarate. (S)-Malate <=> Fumarate + H2O (R01082, EC 4.2.1.2). Catalysed by fumarate hydratase, class II: MJO55_21035.
* (S)-Malate <=> Oxaloacetate. (S)-Malate + FAD <=> Oxaloacetate + FADH2 (R01257, EC 1.1.5.4). Catalysed by malate dehydrogenase (quinone): mqo (MJO55_10350).
* (S)-Lactate => Pyruvate. (S)-Lactate + 2 Ferricytochrome c <=> Pyruvate + 2 Ferrocytochrome c + 2 H+ (R00196, EC 1.1.2.3). Catalysed by L-lactate dehydrogenase (cytochrome): MJO55_21850.
* (S)-Lactate => Acetate. (S)-Lactate + Oxygen <=> Acetate + CO2 + H2O (R00319, EC 1.13.12.4). Catalysed by lactate 2-monooxygenase: MJO55_09985.
* (S)-Lactate <=> Pyruvate. (S)-Lactate + NAD+ <=> Pyruvate + NADH + H+ (R00703, EC 1.1.1.27). Catalysed by L-lactate dehydrogenase: MJO55_01795.
* Ethanol <=> Acetaldehyde. Ethanol + NADP+ <=> Acetaldehyde + NADPH + H+ (R00746, EC 1.1.1.2). Catalysed by alcohol dehydrogenase (NADP+): MJO55_09340.
* Acetaldehyde <=> Acetyl-CoA. Acetaldehyde + CoA + NAD+ <=> Acetyl-CoA + NADH + H+ (R00228, EC 1.2.1.10). Catalysed by acetaldehyde dehydrogenase / alcohol dehydrogenase: adhE (MJO55_01870); acetaldehyde dehydrogenase: MJO55_23905.
* Acetaldehyde <=> Acetate. Acetaldehyde + NAD+ + H2O <=> Acetate + NADH + H+ (R00710, EC 1.2.1.3). Catalysed by aldehyde dehydrogenase (NAD+): MJO55_22540, MJO55_23500, MJO55_00445, MJO55_01155, MJO55_04595, MJO55_18800.
* Acetaldehyde <=> Acetate. Acetaldehyde + NADP+ + H2O <=> Acetate + NADPH + H+ (R00711, EC 1.2.1.-). Catalysed by aldehyde dehydrogenase: MJO55_05865.
* Ethanol <=> Acetaldehyde. Ethanol + NAD+ <=> Acetaldehyde + NADH + H+ (R00754, EC 1.1.1.1). Catalysed by alcohol dehydrogenase: MJO55_02380, MJO55_16240; S-(hydroxymethyl)glutathione dehydrogenase / alcohol dehydrogenase: MJO55_23535; acetaldehyde dehydrogenase / alcohol dehydrogenase: adhE; alcohol dehydrogenase, propanol-preferring: MJO55_00135, MJO55_05710, adhP (MJO55_05870).
* (R)-S-Lactoylglutathione => (R)-Lactate. (R)-S-Lactoylglutathione + H2O <=> Glutathione + (R)-Lactate (R01736, EC 3.1.2.6). Catalysed by hydroxyacylglutathione hydrolase: MJO55_11635, MJO55_17480.

Compounds on the reference map, across all species
Pyruvate; Acetyl-CoA; Acetate; Oxaloacetate; Succinate; Formate; Thiamin diphosphate; Phosphoenolpyruvate; Malonyl-CoA; Acetaldehyde; Fumarate; (S)-Malate; (S)-Lactate; Acetyl phosphate; (R)-Lactate; Acetoacetyl-CoA; (S)-Lactaldehyde; Ethanol; Methylglyoxal; (R)-Lactaldehyde; (R)-2-Hydroxybutane-1,2,4-tricarboxylate; (R)-2-Ethylmalate; alpha-Isopropylmalate; Acetylenedicarboxylate; (R)-S-Lactoylglutathione; 2-Hydroxyethylenedicarboxylate; 2-(alpha-Hydroxyethyl)thiamine diphosphate; Acetyl adenylate; 2-Propylmalate; Enzyme N6-(lipoyl)lysine; Enzyme N6-(dihydrolipoyl)lysine; [Dihydrolipoyllysine-residue acetyltransferase] S-acetyldihydrolipoyllysine

Modules complete in this genome
* Phosphate acetyltransferase-acetate kinase pathway, acetyl-CoA => acetate (M00579)
* CAM (Crassulacean acid metabolism), dark (M00168)
* Pyruvate oxidation, pyruvate => acetyl-CoA (M00307)

Related pathways
* Glycolysis / Gluconeogenesis; Citrate cycle (TCA cycle); Fatty acid biosynthesis; Alanine, aspartate and glutamate metabolism; Glycine, serine and threonine metabolism; Valine, leucine and isoleucine biosynthesis; Lysine biosynthesis; Glyoxylate and dicarboxylate metabolism; Propanoate metabolism; Butanoate metabolism; Nicotinate and nicotinamide metabolism; Biosynthesis of enediyne antibiotics
